Lactobacillus kimbladii strain Hma2 (Tjmoutinho/Lactobacillus), a genome-scale metabolic model of Lactobacillus kimbladii: subsystems with one or two reactions
The model file names no subsystems; reactions are grouped by the subsystem or pathway that their identifiers have in BiGG, VMH, KEGG or MetaCyc, so a group may be only a fragment of its pathway.

Limonene and pinene degradation
- H2O + NAD + trans-2-Methyl-5-isopropylhexa-2,5-dienal <-> NADH + 2 H+ + trans-2-Methyl-5-isopropylhexa-2,5-dienoic acid in the cytosol. trans-2-Methyl-5-isopropylhexa-2,5-dienal dehydrogenase (EC 1.2.1.-), encoded by 1218506_._3_._peg_._1959.
- H2O + NAD + cis-2-Methyl-5-isopropylhexa-2,5-dienal <-> NADH + 2 H+ + cis-2-Methyl-5-isopropylhexa-2,5-dienoic acid in the cytosol. cis-2-Methyl-5-isopropylhexa-2,5-dienal dehydrogenase (EC 1.2.1.-), encoded by 1218506_._3_._peg_._1959.

Methane metabolism
- ATP + D-fructose-6-phosphate <-> ADP + H+ + D-fructose-1,6-bisphosphate in the cytosol. ATP:D-fructose-6-phosphate 1-phosphotransferase (EC 2.7.1.11), encoded by 1218506_._3_._peg_._976 or (1218506_._3_._peg_._2031 or 1218506_._3_._peg_._2032).
- D-fructose-1,6-bisphosphate <-> Glycerone-phosphate + Glyceraldehyde3-phosphate in the cytosol. D-fructose-1,6-bisphosphate D-glyceraldehyde-3-phosphate-lyase (glycerone-phosphate-forming) (EC 4.1.2.13), encoded by 1218506_._3_._peg_._1099 or 1218506_._3_._peg_._1349.

(aminomethyl)phosphonate degradation
- H2O + PPi -> 2 Phosphate + H+ in the cytosol. diphosphate phosphohydrolase (EC 3.6.1.1), encoded by 1218506_._3_._peg_._1009.

Vitamin B6 metabolism
- H2O + NAD + D-Erythrose4-phosphate -> NADH + 2 H+ + 4-Phosphoerythronate in the cytosol. D-erythrose 4-phosphate:NAD+ oxidoreductase (EC 1.2.1.72), encoded by 1218506_._3_._peg_._1930 or 1218506_._3_._peg_._767.
- L-Glutamine + Glyceraldehyde3-phosphate + D-Ribulose5-phosphate -> 3 H2O + Phosphate + Pyridoxal phosphate + L-Glutamate + H+ in the cytosol. Pyridoxal 5-phosphate synthase, no gene assigned.

beta-Alanine metabolism
- H2O + N-Acetyl-beta-alanine <-> Acetate + beta-Alanine in the cytosol. N-Acetyl-beta-alanine amidohydrolase (EC 3.5.1.21), encoded by 1218506_._3_._peg_._1851.

Phosphonate and phosphinate metabolism
- CTP + Ciliatine <-> PPi + H+ + CMPciliatine in the cytosol. CTP:ethanolamine-phosphate cytidylyltransferase (EC 2.7.7.14), encoded by 1218506_._3_._peg_._1302.

Taurine and hypotaurine metabolism
- ATP + Acetate <-> ADP + Acetylphosphate in the cytosol. ATP:acetate phosphotransferase (EC 2.7.2.1, 2.7.2.15), encoded by 1218506_._3_._peg_._815.
- Phosphate + Acetyl-CoA <-> CoA + Acetylphosphate in the cytosol. acetyl-CoA:phosphate acetyltransferase (EC 2.3.1.8), encoded by 1218506_._3_._peg_._777.

Fatty Acid Degradation
- 2 Acetyl-CoA <-> CoA + Acetoacetyl-CoA in the cytosol. Acetyl-CoA:acetyl-CoA C-acetyltransferase (EC 2.3.1.9), encoded by 1218506_._3_._peg_._692 or 1218506_._3_._peg_._692.

poly(ribitol phosphate) wall teichoic acid biosynthesis I (B. subtilis)
- UDP-N-acetyl-D-mannosamine + Undecaprenyl diphospho N-acetyl-glucosamine <-> UDP + N-Acetyl-beta-D-mannosaminyl-1,4-N-acetyl-D- glucosaminyldiphosphoundecaprenol in the cytosol. UDP-N-acetyl-D-mannosamine:N-acetyl-beta-D-glucosaminyldiphosphoundecaprenol beta-1,4-N-acetylmannosaminyltransferase (EC 2.4.1.187), encoded by 1218506_._3_._peg_._509.

fructan biosynthesis
- 2 Sucrose <-> D-Glucose + 1F-beta-D-Fructosylsucrose in the cytosol. sucrose:sucrose 1'-beta-D-fructosyltransferase (EC 2.4.1.99), encoded by 1218506_._3_._peg_._511.

glycerol degradation I
- Glycerol [cytosol] <-> Glycerol [extracellular]. glycerol transport in/out via diffusion reversible, encoded by 1218506_._3_._peg_._1128 or 1218506_._3_._peg_._131.

citrate lyase activation
- ATP + Dephospho-CoA <-> Adenine + 2'-(5''-triphosphoribosyl)-3'-dephospho-CoA in the cytosol. ATP:3'-dephospho-CoA 5-triphosphoribosyltransferase (EC 2.4.2.52, 2.7.8.25), encoded by 1218506_._3_._peg_._869.

Inositol phosphate metabolism
- ATP + Inositol 1,3,4,6-tetrakisphosphate <-> ADP + Inositol 1,3,4,5,6-pentakisphosphate in the cytosol. ATP:1D-myo-inositol-1,3,4,6-tetrakisphosphate 5-phosphotransferase (EC 2.7.1.140), encoded by 1218506_._3_._peg_._488.
- 2-Inosose -> H2O + DKDI in the cytosol. 2,4,6/3,5-Pentahydroxycyclohexanone hydro-lyase (EC 4.2.1.44), encoded by 1218506_._3_._peg_._291.

Clavulanic acid biosynthesis
- L-Arginine + Glyceraldehyde3-phosphate <-> Phosphate + H+ + L-N2-(2-Carboxyethyl)arginine in the cytosol. rxn03762 (EC 2.5.1.66), encoded by 1218506_._3_._peg_._1594.

Carbon fixation in photosynthetic organisms
- Sedoheptulose 1,7-bisphosphate <-> Glycerone-phosphate + D-Erythrose4-phosphate in the cytosol. Sedoheptulose 1,7-bisphosphate D-glyceraldehyde-3-phosphate-lyase (EC 4.1.2.-, 4.1.2.13), encoded by 1218506_._3_._peg_._1099 or 1218506_._3_._peg_._1349.
- Phosphate + D-fructose-6-phosphate -> H2O + Acetylphosphate + D-Erythrose4-phosphate in the cytosol. D-fructose-6-phosphate D-erythrose-4-phosphate-lyase (adding phosphate; acetyl-phosphate-forming) (EC 4.1.2.22), encoded by 1218506_._3_._peg_._572.

Histidine metabolism
- H2O + Anserine <-> beta-Alanine + 1-Methylhistidine in the cytosol. beta-Alanyl-N(pai)-methyl-L-histidine hydrolase (EC 3.4.13.20, 3.4.13.5), encoded by 1218506_._3_._peg_._526.
- L-Glutamate + 5-Formiminotetrahydrofolate <-> Tetrahydrofolate + N-Formimino-L-glutamate in the cytosol. 5-Formiminotetrahydrofolate:L-glutamate N-formiminotransferase (EC 2.1.2.5), encoded by 1218506_._3_._peg_._1244.

Synthesis and degradation of ketone bodies
- H2O + Acetyl-CoA + Acetoacetyl-CoA -> CoA + H+ + HMG-CoA in the cytosol. acetyl-CoA:acetoacetyl-CoA C-acetyltransferase (thioester-hydrolysing, carboxymethyl-forming) (EC 2.3.3.10, 4.1.3.5), encoded by 1218506_._3_._peg_._694.

Ether lipid metabolism
- CMP + 2 H+ + Plasmenylethanolamine <-> CDPethanolamine + 1-Alkenyl-2-acylglycerol in the cytosol. rxn07261 (EC 2.7.8.1), encoded by 1218506_._3_._peg_._917.
- CDPethanolamine + 1-Alkyl-2-acylglycerol <-> CMP + 2 H+ + 1-Alkyl-2-acylglycerophosphoethanolamine in the cytosol. CDPethanolamine:1-alkyl-2-acylglycerol ethanolaminephosphotransferase (EC 2.7.8.1), encoded by 1218506_._3_._peg_._917.

Ascorbate and aldarate metabolism
- H2O + L-Ascorbate 6-phosphate -> 3-keto-L-gulonate-6-phosphate in the cytosol. L-ascorbate 6-phosphate lactonase (EC 3.1.1.-), encoded by 1218506_._3_._peg_._315.
- Phosphate + H+ + GDP-L-galactose <-> GDP + L-Galactose 1-phosphate in the cytosol. rxn07493 (EC 2.7.7.-, 2.7.7.69), encoded by 1218506_._3_._peg_._992.

superpathway of chorismate metabolism
- H2O + GTP -> Formate + H+ + 7,8-Dihydroneopterin 3'-triphosphate in the cytosol. GTP 7,8-8,9-dihydrolase (EC 3.5.4.16), encoded by 1218506_._3_._peg_._1953.
- 1-4-Dihydroxy-2-naphthoate + Farnesylfarnesylgeraniol -> CO2 + PPi + 2-Demethylmenaquinol 8 in the cytosol. 1,4-dihydroxy-2-naphthoate octaprenyltransferase (EC 2.5.1.74), no gene assigned.

Polycyclic aromatic hydrocarbon degradation
- H2O + NAD + 1-Hydroxy-2-naphthaldehyde <-> NADH + 2 H+ + 1-Hydroxy-2-naphthoate in the cytosol. rxn03921 (EC 1.2.1.-), encoded by 1218506_._3_._peg_._1959.
- H2O + NAD + o-Formylbenzoic acid <-> NADH + 2 H+ + Phthalate in the cytosol. 2-formylbenzoate:NAD+ oxidoreductase (EC 1.2.1.78), encoded by 1218506_._3_._peg_._1959.

Lysine degradation
- 2-Oxo-6-aminocaproate -> H2O + H+ + delta1-Piperideine-2-carboxylate in the cytosol. 6-Amino-2-oxohexanoate cyclation, no gene assigned.
- H2O + NADP + Lysopine <-> NADPH + Pyruvate + L-Lysine + H+ in the cytosol. N2-(D-1-carboxylethyl)-L-lysine:NADP+ oxidoreductase (L-lysine-forming) (EC 1.5.1.16), encoded by 1218506_._3_._peg_._123.

Flavone and flavonol biosynthesis
- S-Adenosyl-L-methionine + Apigenin <-> S-Adenosyl-homocysteine + H+ + Acacetin in the cytosol. S-Adenosyl-L-methionine:5,7,4'-trihydroxyflavone 4'-O-methyltransferase (EC 2.1.1.75), encoded by 1218506_._3_._peg_._1203.

Butanoate metabolism
- ACTN <-> (S)-Acetoin in the cytosol. (R)-Acetoin racemase (EC 5.1.2.4), encoded by 1218506_._3_._peg_._1239 or 1218506_._3_._peg_._370.

Streptomycin biosynthesis
- ATP + Streptomycin <-> ADP + Streptomycin 6-phosphate in the cytosol. ATP:streptomycin 6-phosphotransferase (EC 2.7.1.72), encoded by 1218506_._3_._peg_._2031 or 1218506_._3_._peg_._2032.

rubber biosynthesis
- Isopentenyldiphosphate + Farnesyldiphosphate -> PPi + H+ + trans,trans,cis-Geranylgeranyl diphosphate in the cytosol. Farnesyl diphosphate:Isopentenyl diphosphate farnesyl cistransferase (EC 2.5.1.-), encoded by 1218506_._3_._peg_._1189.

Nitrogen metabolism
- H2O + NADP + Nitrite <-> NADPH + H+ + Nitrate in the cytosol. nitrite:NADP+ oxidoreductase (EC 1.7.1.2, 1.7.1.3), encoded by 1218506_._3_._peg_._1949.

sophoraflavanone G biosynthesis
- DMAPP + Leachianone G <-> PPi + H+ + Sophoraflavanone G in the cytosol. dimethylallyl-diphosphate:leachianone-G 2''-dimethylallyltransferase (EC 2.5.1.71), encoded by 1218506_._3_._peg_._1281.

glycerol degradation V
- Phosphoenolpyruvate + Glycerone <-> Pyruvate + Glycerone-phosphate in the cytosol. Phosphoenolpyruvate:glycerone phosphotransferase (EC 2.7.1.121), encoded by 1218506_._3_._peg_._1129 or 1218506_._3_._peg_._1129 or 1218506_._3_._peg_._1130 or 1218506_._3_._peg_._1131.

heterolactic fermentation
- NAD + 6-Phospho-D-gluconate <-> NADH + CO2 + D-Ribulose5-phosphate in the cytosol. rxn11040 (EC 1.1.1.343, 1.1.1.44), encoded by 1218506_._3_._peg_._2049 or 1218506_._3_._peg_._479.

Tryptophan metabolism
- H2O + NADP + 5-(2'-Formylethyl)-4,6-dihydroxypicolinate <-> NADPH + 2 H+ + 5-(2'-Carboxyethyl)-4,6-dihydroxypicolinate in the cytosol. rxn03366 (EC 1.2.1.-), encoded by 1218506_._3_._peg_._1959.
- H2O + NAD + 5-(2'-Formylethyl)-4,6-dihydroxypicolinate <-> NADH + 2 H+ + 5-(2'-Carboxyethyl)-4,6-dihydroxypicolinate in the cytosol. rxn03365 (EC 1.2.1.-), encoded by 1218506_._3_._peg_._1959.

ATP biosynthesis
- ADP [cytosol] + Phosphate [cytosol] + 4 H+ [extracellular] <-> H2O [cytosol] + ATP [cytosol] + 3 H+ [cytosol]. F(1)-ATPase (EC 3.6.3.14, 7.1.2.2), encoded by 1218506_._3_._peg_._873 and 1218506_._3_._peg_._874 and 1218506_._3_._peg_._875 and 1218506_._3_._peg_._876 and 1218506_._3_._peg_._877.

D-Alanine metabolism
- L-Alanine <-> D-Alanine in the cytosol. alanine racemase (EC 5.1.1.1), encoded by 1218506_._3_._peg_._1538 or 1218506_._3_._peg_._351.
- ATP + 2 D-Alanine -> ADP + Phosphate + H+ + Ala-Ala in the cytosol. D-AlanineD-Alanine ligase (ADP-forming) (EC 6.3.2.4), no gene assigned.

Citrate cycle (TCA cycle)
- L-Malate <-> H2O + Fumarate in the cytosol. (S)-malate hydro-lyase (fumarate-forming) (EC 4.2.1.2), encoded by 1218506_._3_._peg_._1119.

Lipopolysaccharide biosynthesis
- CTP + KDO -> PPi + H+ + CMP-KDO in the cytosol. CTP:3-deoxy-D-manno-octulosonate cytidylyltransferase (EC 2.7.7.38), encoded by 1218506_._3_._peg_._1188.

superpathway of methylglyoxal degradation
- D-Lactate + Ubiquinone-8 -> Pyruvate + Ubiquinol-8 in the cytosol. D-lactate dehydrogenase (EC 1.1.-.-, 1.1.2.4, 1.1.5.-), encoded by 1218506_._3_._peg_._124 or 1218506_._3_._peg_._361.

dibenzothiophene desulfurization
- H2O + 2'-Hydroxybiphenyl-2-sulfinate <-> Sulfite + 2-Biphenylol in the cytosol. 2'-hydroxybiphenyl-2-sulfinate sulfohydrolase (EC 3.13.1.3), encoded by 1218506_._3_._peg_._1913.

Carotenoid biosynthesis
- Violaxanthin <-> Neoxanthin in the cytosol. violaxanthin-neoxanthin isomerase (epoxide-opening) (EC 5.3.99.9), encoded by 1218506_._3_._peg_._1452 or 1218506_._3_._peg_._1745.
- 9'-cis-Neoxanthin <-> 9-cis-Violaxanthin in the cytosol. violaxanthin-neoxanthin isomerase (epoxide-opening) (EC 5.3.99.9), encoded by 1218506_._3_._peg_._1452 or 1218506_._3_._peg_._1745.

Cyanoamino acid metabolism
- (Z)-Phenylacetaldehyde oxime <-> H2O + Benzyl cyanide in the cytosol. (Z)-phenylacetaldehyde-oxime hydro-lyase (EC 4.99.1.7), encoded by 1218506_._3_._peg_._1538.

Glycerolipid metabolism
- ATP + Glycerol <-> ADP + H+ + Glycerol-3-phosphate in the cytosol. ATP:glycerol 3-phosphotransferase (EC 2.7.1.30), encoded by 1218506_._3_._peg_._1916 or 1218506_._3_._peg_._825.
- H2O + DGDG <-> Galactose + MGDG in the cytosol. Digalactosyl-diacylglycerol galactohydrolase (EC 3.2.1.22), encoded by 1218506_._3_._peg_._195.

Glycosphingolipid biosynthesis - ganglio series
- CMP-N-acetylneuraminate + GM3 <-> CMP + H+ + GD3 in the cytosol. CMP-N-acetylneuraminate:alpha-N-acetylneuraminyl-2,3-beta-D-galactoside alpha-2,8-N-acetylneuraminyltransferase (EC 2.4.99.8), encoded by 1218506_._3_._peg_._1252.

Benzoate degradation
- H+ + 4-Carboxymuconolactone -> CO2 + 3-oxoadipate-enol-lactone in the cytosol. 4-Carboxymuconolactone carboxy-lyase (EC 4.1.1.44), encoded by 1218506_._3_._peg_._1146 or 1218506_._3_._peg_._1737.
- H2O + NAD + CO2 + Quinol -> NADH + O2 + 2 H+ + 4-Hydroxybenzoate in the cytosol. 4-hydroxybenzoate,NADH:oxygen oxidoreductase (1-hydroxylating, decarboxylating) (EC 1.14.13.64), no gene assigned.

vicianin bioactivation
- Mandelonitrile + Vicianose <-> H2O + (R)-Vicianin in the cytosol. rxn02604 (EC 3.2.1.119), encoded by 1218506_._3_._peg_._1860.

L-lysine biosynthesis V
- NADPH + H+ + N2-Acetyl-L-aminoadipyl-delta-phosphate -> NADP + Phosphate + N2-Acetyl-L-aminoadipate semialdehyde in the cytosol. rxn04658 (EC 1.2.1.-), encoded by 1218506_._3_._peg_._1959.

Drug metabolism - other enzymes
- H2O + H+ + 5'-Deoxy-5-fluorocytidine <-> NH3 + Doxifluridine in the cytosol. 5'-deoxy-5-fluorocytidine aminohydrolase (EC 3.5.4.5), encoded by 1218506_._3_._peg_._1255.

C5-Branched dibasic acid metabolism
- CO2 + 2-Oxobutyrate <-> H+ + Methyloxaloacetate in the cytosol. methyloxaloacetate carboxy-lyase (2-oxobutanoate-forming) (EC 4.1.1.3), encoded by 1218506_._3_._peg_._1040.
- L-Citramalyl-CoA <-> H2O + Itaconyl-CoA in the cytosol. (3S)-citramalyl-CoA hydro-lyase (itaconyl-CoA-forming) (EC 4.2.1.56), encoded by 1218506_._3_._peg_._1050.

Tyrosine metabolism
- O2 + 2 p-hydroxyphenylpyruvate <-> 2 CO2 + 2 4-Hydroxyphenylacetate in the cytosol. 4-Hydroxyphenylpyruvate:oxygen oxidoreductase (decarboxylating) (EC 1.2.3.13), encoded by 1218506_._3_._peg_._2050.

sedoheptulose bisphosphate bypass
- ATP + Sedoheptulose7-phosphate <-> ADP + H+ + Sedoheptulose 1,7-bisphosphate in the cytosol. ATP:Sedoheptulose 7-phosphate 1-phosphotransferase (EC 2.7.1.11), encoded by 1218506_._3_._peg_._976 or (1218506_._3_._peg_._2031 or 1218506_._3_._peg_._2032).

Polyketide sugar unit biosynthesis
- dTDP-4-amino-4,6-dideoxy-D-glucose <-> NH3 + dTDP-3-oxo-4,6-dideoxy-D-glucose in the cytosol. dTDP-4-amino-4,6-dideoxy-D-glucose ammonia-lyase(dTDP-3-oxo-4,6-dideoxy-D-glucose-forming) (EC 4.3.1.-), encoded by 1218506_._3_._peg_._285.

pentose phosphate pathway (oxidative branch) I
- NADP + D-glucose-6-phosphate <-> NADPH + H+ + 6-phospho-D-glucono-1-5-lactone in the cytosol. D-glucose-6-phosphate:NADP+ 1-oxidoreductase (EC 1.1.1.363, 1.1.1.49), encoded by 1218506_._3_._peg_._1374.

L-isoleucine degradation I
- NAD + CoA + 3MOP -> NADH + CO2 + 2-Methylbutyryl-CoA in the cytosol. (S)-3-methyl-2-oxopentanoate:NAD+ 2-oxidoreductase (CoA-methylbutanoylating) (EC 1.2.1.-, 1.2.1.25), no gene assigned.

enterobacterial common antigen biosynthesis
- UDP-N-acetylglucosamine + Undecaprenylphosphate -> UMP + Undecaprenyl diphospho N-acetyl-glucosamine in the cytosol. UDP-N-acetyl-D-glucosamine:undecaprenyl-phosphate N-acetyl-D-glucosamine phosphotransferase (EC 2.7.8.33), no gene assigned.

L-leucine degradation I
- NAD + CoA + 4MOP -> NADH + CO2 + Isovaleryl-CoA in the cytosol. 4-methyl-2-oxopentanoate:NAD+ oxidoreductase (CoA-mehtylpropanoylating) (EC 1.2.1.25), no gene assigned.

glycine betaine biosynthesis IV (from glycine)
- S-Adenosyl-homocysteine + H+ + BET -> S-Adenosyl-L-methionine + Dimethylglycine in the cytosol. S-adenosyl-L-methionine:N,N-dimethylglycine N-methyltransferase (EC 2.1.1.-, 2.1.1.157, 2.1.1.161), no gene assigned.
- S-Adenosyl-homocysteine + H+ + Dimethylglycine -> S-Adenosyl-L-methionine + Sarcosine in the cytosol. S-adenosyl-L-methionine:sarcosine N-methyltransferase (EC 2.1.1.-, 2.1.1.156, 2.1.1.157), no gene assigned.